Histidine biosynthesis in Brevefilum fermentans

Genome GCF_900184705.1 (Chloroflexota); 1 of 11 orthologous groups present.

- PrsA, Phosphoribosylpyrophosphate synthetase (COG0462; EC 2.7.6.1): CFX1CAM_RS07325 (WP_087862395.1, 316 aa)
Not found in this genome: HisG (COG0040), HisI2 (COG0140), HisI1 (COG0139), HisA (COG0106), HisF (COG0107), HisH (COG0118), HisB2 (COG0131), HisB1/GmhB (COG0241), HIS2 (COG1387), HisD (COG0141)
